A KEGG organism pathway
Organism: Meyerozyma guilliermondii (Eukaryotes > Fungi > Ascomycetes > Pichiomycetes)
Genes are placed on KEGG's reference pathway by orthology. The organism may not use every step.

Reaction sequence 1:
Step 1: L-Glutamine => Carbamoyl phosphate. 2 ATP + L-Glutamine + HCO3- + H2O <=> 2 ADP + Orthophosphate + L-Glutamate + Carbamoyl phosphate (R00575, EC 6.3.5.5). Catalysed by carbamoyl-phosphate synthase large subunit: PGUG_05303; carbamoyl-phosphate synthase small subunit: PGUG_05252; carbamoyl-phosphate synthase / aspartate carbamoyltransferase: PGUG_01980.
Step 2: Carbamoyl phosphate => N-Carbamoyl-L-aspartate. Carbamoyl phosphate + L-Aspartate <=> Orthophosphate + N-Carbamoyl-L-aspartate (R01397, EC 2.1.3.2). Catalysed by carbamoyl-phosphate synthase / aspartate carbamoyltransferase: PGUG_01980.
Step 3: N-Carbamoyl-L-aspartate <=> (S)-Dihydroorotate. (S)-Dihydroorotate + H2O <=> N-Carbamoyl-L-aspartate (R01993, EC 3.5.2.3). Catalysed by dihydroorotase: PGUG_00703.
Step 4: (S)-Dihydroorotate <=> Orotate. (S)-Dihydroorotate + Quinone <=> Orotate + Hydroquinone (R01868, EC 1.3.5.2). Catalysed by dihydroorotate dehydrogenase: PGUG_01695.
Step 5: Orotate + 5-Phospho-alpha-D-ribose 1-diphosphate <=> Orotidine 5'-phosphate. Orotidine 5'-phosphate + Diphosphate <=> Orotate + 5-Phospho-alpha-D-ribose 1-diphosphate (R01870, EC 2.4.2.10). Catalysed by orotate phosphoribosyltransferase: PGUG_01426.
Step 6: Orotidine 5'-phosphate => UMP. Orotidine 5'-phosphate <=> UMP + CO2 (R00965, EC 4.1.1.23). Catalysed by orotidine-5'-phosphate decarboxylase: PGUG_01920.

Reaction sequence 2:
Step 1: UDP => dUDP. dUDP + Thioredoxin disulfide + H2O <=> Thioredoxin + UDP (R02018, EC 1.17.4.1). Catalysed by ribonucleoside-diphosphate reductase subunit M1: PGUG_02918, PGUG_04094; ribonucleoside-diphosphate reductase subunit M2: PGUG_02981.
Step 2: dUDP <=> dUTP. ATP + dUDP <=> ADP + dUTP (R02331, EC 2.7.4.6). Catalysed by nucleoside-diphosphate kinase: PGUG_00918.
Step 3: dUTP => dUMP. dUTP + H2O <=> dUMP + Diphosphate (R02100, EC 3.6.1.23). Catalysed by dUTP diphosphatase: PGUG_00550.
Step 4: dUMP => dTMP. dUMP + 5,10-Methylenetetrahydrofolate <=> Dihydrofolate + dTMP (R02101, EC 2.1.1.45). Catalysed by thymidylate synthase: PGUG_05333.
Step 5: dTMP => dTDP. ATP + dTMP <=> ADP + dTDP (R02094, EC 2.7.4.9). Catalysed by dTMP kinase: PGUG_01867.
Step 6: dTDP <=> dTTP. ATP + dTDP <=> ADP + dTTP (R02093, EC 2.7.4.6). Catalysed by nucleoside-diphosphate kinase: PGUG_00918.

Reaction sequence 3:
Step 1: UMP <=> UDP. ATP + UMP <=> ADP + UDP (R00158, EC 2.7.4.14). Catalysed by UMP-CMP kinase: PGUG_03601.
Step 2: UDP <=> UTP. ATP + UDP <=> ADP + UTP (R00156, EC 2.7.4.6). Catalysed by nucleoside-diphosphate kinase: PGUG_00918.
Step 3: UTP => CTP. ATP + UTP + Ammonia <=> ADP + Orthophosphate + CTP (R00571, EC 6.3.4.2). Catalysed by CTP synthase: PGUG_03074. Alternatively: ATP + UTP + L-Glutamine + H2O <=> ADP + Orthophosphate + CTP + L-Glutamate (R00573, EC 6.3.4.2). Catalysed by CTP synthase: PGUG_03074.
Step 4: CTP <=> CDP. ATP + CDP <=> ADP + CTP (R00570, EC 2.7.4.6). Catalysed by nucleoside-diphosphate kinase: PGUG_00918.

Reaction sequence 4:
Step 1: ADP => dADP. dADP + Thioredoxin disulfide + H2O <=> Thioredoxin + ADP (R02017, EC 1.17.4.1). Catalysed by ribonucleoside-diphosphate reductase subunit M1: PGUG_02918, PGUG_04094; ribonucleoside-diphosphate reductase subunit M2: PGUG_02981.
Step 2: dADP => dATP. ATP + dADP <=> ADP + dATP (R01137, EC 2.7.4.6). Catalysed by nucleoside-diphosphate kinase: PGUG_00918.
Step 3: New starting compound: GDP => dGDP. dGDP + Thioredoxin disulfide + H2O <=> GDP + Thioredoxin (R02019, EC 1.17.4.1). Catalysed by ribonucleoside-diphosphate reductase subunit M1: PGUG_02918, PGUG_04094; ribonucleoside-diphosphate reductase subunit M2: PGUG_02981.
Step 4: dGDP => dGTP. ATP + dGDP <=> ADP + dGTP (R01857, EC 2.7.4.6). Catalysed by nucleoside-diphosphate kinase: PGUG_00918.
Step 5: New starting compound: CDP => dCDP. dCDP + Thioredoxin disulfide + H2O <=> Thioredoxin + CDP (R02024, EC 1.17.4.1). Catalysed by ribonucleoside-diphosphate reductase subunit M1: PGUG_02918, PGUG_04094; ribonucleoside-diphosphate reductase subunit M2: PGUG_02981.
Step 6: dCDP <=> dCTP. ATP + dCDP <=> ADP + dCTP (R02326, EC 2.7.4.6). Catalysed by nucleoside-diphosphate kinase: PGUG_00918.
Step 7: New starting compound: UDP => dUDP. Reaction R02018 (PGUG_02918, PGUG_04094, PGUG_02981), as in step 1 of reaction sequence 2.
Step 8: dUDP <=> dUTP. Reaction R02331 (PGUG_00918), as in step 2 of reaction sequence 2.

Further reactions:
- 5,6-Dihydrouracil <=> 3-Ureidopropionate. 5,6-Dihydrouracil + H2O <=> 3-Ureidopropionate (R02269, EC 3.5.2.2). Catalysed by dihydropyrimidinase: PGUG_02349.
- (R)-5,6-Dihydrothymine <=> (R)-3-Ureidoisobutyrate. (R)-5,6-Dihydrothymine + H2O <=> (R)-3-Ureidoisobutyrate (R03055, EC 3.5.2.2). Catalysed by dihydropyrimidinase: PGUG_02349.
- 3-Oxopropanoate => 3-Hydroxypropanoate. 3-Hydroxypropanoate + NADP+ <=> 3-Oxopropanoate + NADPH + H+ (R09289, EC 1.1.1.-). Catalysed by 3-hydroxy acid dehydrogenase / malonic semialdehyde reductase: PGUG_05254.
- Uracil => UMP. UMP + Diphosphate <=> Uracil + 5-Phospho-alpha-D-ribose 1-diphosphate (R00966, EC 2.4.2.9). Catalysed by uracil phosphoribosyltransferase: PGUG_05428.
- UMP => Uridine. UMP + H2O <=> Uridine + Orthophosphate (R00963, EC 3.1.3.5). Catalysed by 5'/3'-nucleotidase: PGUG_01120, PGUG_03090.
- Uridine => UMP. ATP + Uridine <=> ADP + UMP (R00964, EC 2.7.1.48). Catalysed by uridine kinase: PGUG_02163, PGUG_01571.
- Uracil <=> Pseudouridine 5'-phosphate. Uracil + D-Ribose 5-phosphate <=> Pseudouridine 5'-phosphate + H2O (R01055, EC 4.2.1.70). Catalysed by pseudouridylate synthase: PGUG_03967.
- Uridine => UMP. UTP + Uridine <=> UDP + UMP (R00967). Catalysed by uridine kinase: PGUG_02163, PGUG_01571.
- Uridine => UMP. GTP + Uridine <=> GDP + UMP (R00968, EC 2.7.1.48). Catalysed by uridine kinase: PGUG_02163, PGUG_01571.
- Uridine => UMP. ITP + Uridine <=> IDP + UMP (R00970). Catalysed by uridine kinase: PGUG_02163, PGUG_01571.
- Uridine => Uracil. Uridine + H2O <=> Uracil + D-Ribose (R01080, EC 3.2.2.3). Catalysed by uridine nucleosidase: PGUG_03738.
- Uridine => UMP. dGTP + Uridine <=> dGDP + UMP (R01880). Catalysed by uridine kinase: PGUG_02163, PGUG_01571.
- Uridine => UMP. dTTP + Uridine <=> dTDP + UMP (R02097). Catalysed by uridine kinase: PGUG_02163, PGUG_01571.
- Uridine => UMP. dCTP + Uridine <=> dCDP + UMP (R02327). Catalysed by uridine kinase: PGUG_02163, PGUG_01571.
- Uridine => UMP. dUTP + Uridine <=> dUDP + UMP (R02332). Catalysed by uridine kinase: PGUG_02163, PGUG_01571.
- UDP => UMP. UDP + H2O <=> UMP + Orthophosphate (R00155, EC 3.6.1.5). Catalysed by Golgi apyrase: PGUG_00627, PGUG_01992.
- dUMP => dUDP. ATP + dUMP <=> ADP + dUDP (R02098, EC 2.7.4.9). Catalysed by dTMP kinase: PGUG_01867.
- dUMP => Deoxyuridine. dUMP + H2O <=> Deoxyuridine + Orthophosphate (R02102, EC 3.1.3.5, 3.1.3.89). Catalysed by 5'/3'-nucleotidase: PGUG_01120, PGUG_03090; 5'-deoxynucleotidase: PGUG_01890.
- dTMP => Thymidine. dTMP + H2O <=> Thymidine + Orthophosphate (R01569, EC 3.1.3.5, 3.1.3.89). Catalysed by 5'/3'-nucleotidase: PGUG_01120, PGUG_03090; 5'-deoxynucleotidase: PGUG_01890.
- dTDP => dTMP. dTDP + H2O <=> dTMP + Orthophosphate (R02092, EC 3.6.1.5). Catalysed by Golgi apyrase: PGUG_00627, PGUG_01992.
- dTTP => dTDP. dTTP + H2O <=> dTDP + Orthophosphate (R02095, EC 3.6.1.5). Catalysed by Golgi apyrase: PGUG_00627, PGUG_01992.
- dTTP => dTMP. dTTP + H2O <=> dTMP + Diphosphate (R11323, EC 3.6.1.-). Catalysed by nucleoside triphosphate pyrophosphatase: PGUG_00147.
- UTP => UDP. UTP + H2O <=> UDP + Orthophosphate (R00159, EC 3.6.1.5). Catalysed by Golgi apyrase: PGUG_00627, PGUG_01992.
- UTP => UMP. UTP + H2O <=> UMP + Diphosphate (R00662, EC 3.6.1.-). Catalysed by nucleoside triphosphate pyrophosphatase: PGUG_00147.
- CTP => CMP. CTP + H2O <=> CMP + Diphosphate (R00515, EC 3.6.1.-). Catalysed by nucleoside triphosphate pyrophosphatase: PGUG_00147.
- Cytosine => Uracil. Cytosine + H2O <=> Uracil + Ammonia (R00974, EC 3.5.4.1). Catalysed by cytosine/creatinine deaminase: PGUG_03797.
- Cytidine => CMP. ATP + Cytidine <=> ADP + CMP (R00513, EC 2.7.1.48). Catalysed by uridine kinase: PGUG_02163, PGUG_01571.
- CMP => Cytidine. CMP + H2O <=> Cytidine + Orthophosphate (R00511, EC 3.1.3.5). Catalysed by 5'/3'-nucleotidase: PGUG_01120, PGUG_03090.
- Cytidine => CMP. UTP + Cytidine <=> UDP + CMP (R00516). Catalysed by uridine kinase: PGUG_02163, PGUG_01571.
- CMP <=> CDP. ATP + CMP <=> ADP + CDP (R00512, EC 2.7.4.14). Catalysed by UMP-CMP kinase: PGUG_03601.
- CDP => CMP. CDP + H2O <=> CMP + Orthophosphate (R00514, EC 3.6.1.5). Catalysed by Golgi apyrase: PGUG_00627, PGUG_01992.
- dCMP => dUMP. dCMP + H2O <=> dUMP + Ammonia (R01663, EC 3.5.4.12). Catalysed by dCMP deaminase: PGUG_04986.
- dCMP => Deoxycytidine. dCMP + H2O <=> Deoxycytidine + Orthophosphate (R01664, EC 3.1.3.5, 3.1.3.89). Catalysed by 5'/3'-nucleotidase: PGUG_01120, PGUG_03090; 5'-deoxynucleotidase: PGUG_01890.
- dCMP <=> dCDP. ATP + dCMP <=> ADP + dCDP (R01665, EC 2.7.4.14). Catalysed by UMP-CMP kinase: PGUG_03601.
- 2'-Deoxy-5-hydroxymethylcytidine-5'-diphosphate => 2'-Deoxy-5-hydroxymethylcytidine-5'-triphosphate. 2'-Deoxy-5-hydroxymethylcytidine-5'-diphosphate + ATP <=> 2'-Deoxy-5-hydroxymethylcytidine-5'-triphosphate + ADP (R00139, EC 2.7.4.6). Catalysed by nucleoside-diphosphate kinase: PGUG_00918.
- Cytidine => CMP. GTP + Cytidine <=> GDP + CMP (R00517, EC 2.7.1.48). Catalysed by uridine kinase: PGUG_02163, PGUG_01571.
- Cytidine => CMP. dATP + Cytidine <=> dADP + CMP (R01548). Catalysed by uridine kinase: PGUG_02163, PGUG_01571.
- Cytidine => CMP. dGTP + Cytidine <=> dGDP + CMP (R02091). Catalysed by uridine kinase: PGUG_02163, PGUG_01571.
- Cytidine => CMP. dCTP + Cytidine <=> dCDP + CMP (R02371). Catalysed by uridine kinase: PGUG_02163, PGUG_01571.
- Cytidine => CMP. dUTP + Cytidine <=> dUDP + CMP (R02372). Catalysed by uridine kinase: PGUG_02163, PGUG_01571.
- CTP => CDP. CTP + H2O <=> CDP + Orthophosphate (R00569, EC 3.6.1.5). Catalysed by Golgi apyrase: PGUG_00627, PGUG_01992.
- 5-Methylcytosine => Thymine. 5-Methylcytosine + H2O <=> Thymine + Ammonia (R01411, EC 3.5.4.1). Catalysed by cytosine/creatinine deaminase: PGUG_03797.
- 3'-UMP => Uridine. 3'-UMP + H2O <=> Uridine + Orthophosphate (R01877, EC 3.1.3.6). Catalysed by 5'/3'-nucleotidase: PGUG_01120, PGUG_03090.
- 3'-CMP => Cytidine. 3'-CMP + H2O <=> Cytidine + Orthophosphate (R02370, EC 3.1.3.6). Catalysed by 5'/3'-nucleotidase: PGUG_01120, PGUG_03090.

This pathway is Pyrimidine metabolism - Meyerozyma guilliermondii.
KEGG pathway pgu00240
Class: Metabolism > Nucleotide metabolism

Modules complete in this genome:
- De novo pyrimidine biosynthesis, glutamine (+ PRPP) => UMP (M00051)
- Pyrimidine ribonucleotide biosynthesis, UMP => UDP/UTP,CDP/CTP (M00052)
- Deoxyribonucleotide biosynthesis, ADP/GDP/CDP/UDP => dATP/dGTP/dCTP/dUTP (M00053)
- Pyrimidine deoxyribonucleotide biosynthesis, UDP => dTTP (M00938)
